3-deoxy-D-manno-octulosonate biosynthesis in Parabacteroides chinchillae

Class: Carbohydrate biosynthesis. Proteins placed by automatic annotation (unreviewed entries).

Sub-pathway: 3-deoxy-D-manno-octulosonate from D-ribulose 5-phosphate
Step 2 of 3: 3-deoxy-8-phosphooctulonate synthase (EC 2.5.1.55). Genes: SAMN05444001_11052 (A0A8G2BWW9)
  D-arabinose 5-phosphate + phosphoenolpyruvate + H2O = 3-deoxy-alpha-D-manno-2-octulosonate-8-phosphate + phosphate [RHEA:14053]
